Carbohydrate metabolism > starch metabolism > degradation > dephosphorylation > phosphoglucan phosphatase (SEX4)
Beta vulgaris, MapMan bin assignment (PLAZA 5.0)

Identifier: 3.2.3.2.1
Parent bin: Carbohydrate metabolism > starch metabolism > degradation > dephosphorylation

Genes assigned to this bin (1):
- EL10Ac8g19650
